EMBL GEMs Chondromyces crocatus Cm c5: Nucleotides and nucleic acids
Organism: Chondromyces crocatus Cm c5
3 reactions and 4 genes.
The model file names no subsystems; reactions are grouped by the subsystem or pathway that their identifiers have in BiGG, VMH, KEGG or MetaCyc, so a group may be only a fragment of its pathway.

- ATP + Deoxycytidine → ADP + DCMP + H+ in the cytosol. Deoxycytidine kinase (EC 2.7.1.145, 2.7.1.213, 2.7.1.74), encoded by WP_082362258.1.
- ATP + N2-Formyl-N1-(5-phospho-D-ribosyl)glycinamide + L-Glutamine + H2O → ADP + 2-(Formamido)-N1-(5-phospho-D-ribosyl)acetamidine + L-Glutamate + 2 H+ + Phosphate in the cytosol. Phosphoribosylformylglycinamidine synthase (EC 6.3.5.3), encoded by WP_050430270.1 and WP_050434904.1 and WP_082363217.1.
- 2 H2O + O2 + Urate → Allantoin + CO2 + Hydrogen peroxide in the cytosol. Uricase (EC 1.7.3.3), no gene assigned.

Genes: WP_082362258.1, WP_050430270.1, WP_050434904.1, WP_082363217.1